Path2Models BMID000000140520: Geraniol degradation
Organism: Medicago truncatula
1 reaction and 1 gene.
The model assigns no subsystems; reactions are grouped by the KEGG pathway of their KEGG reaction, so a group may be only a fragment of its pathway. Arrows are two-way because the pipeline did not curate directions.

- 4 H(+) + acetate + 7-methyl-3-oxooct-6-enoyl-CoA OK <=> 4 H(+) + 3-hydroxy-3-(4-methylpent-3-en-1-yl)glutaryl-CoA(5-) in the intracellular. 3-hydroxy-3-(4-methylpent-3-en-1-yl)glutaryl-CoA acetate-lyase (7-methyl-3-oxooct-6-enoyl-CoA-forming) (EC 4.1.3.26, 4.1.3.4), encoded by MTR_3g041700. KEGG R08090.